A KEGG organism pathway
Organism: Winkia neuii subsp. anitrata (Prokaryotes > Bacteria > Actinomycetota > Winkia)
The steps and any description are KEGG's general ones. This genome's genes are matched to them by orthology.
Only part of this genome's gene assignments is listed here.

Reaction sequence 1 (genes listed for only part of it)
1. GTP => 2,5-Diamino-6-(5-phospho-D-ribosylamino)pyrimidin-4(3H)-one. GTP + 4 H2O <=> Formate + 2,5-Diamino-6-(5-phospho-D-ribosylamino)pyrimidin-4(3H)-one + 2 Orthophosphate (R00425, EC 3.5.4.25). Catalysed by 3,4-dihydroxy 2-butanone 4-phosphate synthase / GTP cyclohydrolase II: PIG85_04465.
2. 2,5-Diamino-6-(5-phospho-D-ribosylamino)pyrimidin-4(3H)-one => 5-Amino-6-(5'-phosphoribosylamino)uracil. 2,5-Diamino-6-(5-phospho-D-ribosylamino)pyrimidin-4(3H)-one + H2O <=> 5-Amino-6-(5'-phosphoribosylamino)uracil + Ammonia (R03459, EC 3.5.4.26). Catalysed by diaminohydroxyphosphoribosylaminopyrimidine deaminase / 5-amino-6-(5-phosphoribosylamino)uracil reductase: ribD (PIG85_04455).
3. 5-Amino-6-(5'-phosphoribosylamino)uracil => 5-Amino-6-(5'-phospho-D-ribitylamino)uracil. 5-Amino-6-(5'-phospho-D-ribitylamino)uracil + NADP+ <=> 5-Amino-6-(5'-phosphoribosylamino)uracil + NADPH + H+ (R03458, EC 1.1.1.193). Catalysed by diaminohydroxyphosphoribosylaminopyrimidine deaminase / 5-amino-6-(5-phosphoribosylamino)uracil reductase: ribD.
4. 5-Amino-6-(5'-phospho-D-ribitylamino)uracil => 5-Amino-6-(1-D-ribitylamino)uracil. Reaction R07280.
5. New starting compound: D-Ribulose 5-phosphate => L-3,4-Dihydroxybutan-2-one 4-phosphate. D-Ribulose 5-phosphate <=> L-3,4-Dihydroxybutan-2-one 4-phosphate + Formate (R07281, EC 4.1.99.12). Catalysed by 3,4-dihydroxy 2-butanone 4-phosphate synthase / GTP cyclohydrolase II: PIG85_04465.
6. 5-Amino-6-(1-D-ribitylamino)uracil + L-3,4-Dihydroxybutan-2-one 4-phosphate => 6,7-Dimethyl-8-(D-ribityl)lumazine. 5-Amino-6-(1-D-ribitylamino)uracil + L-3,4-Dihydroxybutan-2-one 4-phosphate <=> 6,7-Dimethyl-8-(D-ribityl)lumazine + 2 H2O + Orthophosphate (R04457, EC 2.5.1.78). Catalysed by 6,7-dimethyl-8-ribityllumazine synthase: ribH (PIG85_04470).
7. 6,7-Dimethyl-8-(D-ribityl)lumazine => Riboflavin. 2 6,7-Dimethyl-8-(D-ribityl)lumazine <=> Riboflavin + 5-Amino-6-(1-D-ribitylamino)uracil (R00066, EC 2.5.1.9). Catalysed by riboflavin synthase: PIG85_04460.
8. Riboflavin => FMN. ATP + Riboflavin <=> ADP + FMN (R00549, EC 2.7.1.26). Catalysed by riboflavin kinase / FMN adenylyltransferase: PIG85_06665.
9. FMN => FAD. ATP + FMN <=> Diphosphate + FAD (R00161, EC 2.7.7.2). Catalysed by riboflavin kinase / FMN adenylyltransferase: PIG85_06665.

Name of this pathway: Riboflavin metabolism - Winkia neuii subsp. anitrata
KEGG pathway wne00740
Class: Metabolism > Metabolism of cofactors and vitamins
